A KEGG organism pathway
Organism: Pusillimonas sp. T7-7 (Prokaryotes > Bacteria > Betaproteobacteria > Pusillimonas)
Genes are placed on KEGG's reference pathway by orthology. The organism may not use every step.

Reactions
Methylphosphonate => alpha-D-Ribose 1-methylphosphonate 5-triphosphate. ATP + Methylphosphonate <=> alpha-D-Ribose 1-methylphosphonate 5-triphosphate + Adenine (R10185, EC 2.7.8.37). Catalysed by alpha-D-ribose 1-methylphosphonate 5-triphosphate synthase subunit PhnL: PT7_1326; alpha-D-ribose 1-methylphosphonate 5-triphosphate synthase subunit PhnI: PT7_1329; alpha-D-ribose 1-methylphosphonate 5-triphosphate synthase subunit PhnH: PT7_1330; alpha-D-ribose 1-methylphosphonate 5-triphosphate synthase subunit PhnG: PT7_1331.
alpha-D-Ribose 1-methylphosphonate 5-triphosphate => alpha-D-Ribose 1-methylphosphonate 5-phosphate. alpha-D-Ribose 1-methylphosphonate 5-triphosphate + H2O <=> alpha-D-Ribose 1-methylphosphonate 5-phosphate + Diphosphate (R10186, EC 3.6.1.63). Catalysed by alpha-D-ribose 1-methylphosphonate 5-triphosphate diphosphatase: PT7_1325.
alpha-D-Ribose 1-methylphosphonate 5-phosphate => Methane + alpha-D-Ribose 1,2-cyclic phosphate 5-phosphate. alpha-D-Ribose 1-methylphosphonate 5-phosphate + S-Adenosyl-L-methionine + Reduced acceptor <=> alpha-D-Ribose 1,2-cyclic phosphate 5-phosphate + Methane + L-Methionine + 5'-Deoxyadenosine + Acceptor (R10204, EC 4.7.1.1). Catalysed by alpha-D-ribose 1-methylphosphonate 5-phosphate C-P lyase: PT7_1328.
alpha-D-Ribose 1,2-cyclic phosphate 5-phosphate => D-Ribose 1,5-bisphosphate. alpha-D-Ribose 1,2-cyclic phosphate 5-phosphate + H2O <=> D-Ribose 1,5-bisphosphate (R10205, EC 3.1.4.55). Catalysed by phosphoribosyl 1,2-cyclic phosphate phosphodiesterase: PT7_1323.

Compounds on the reference map, across all species
Pyruvate; Acetate; Glycine; Formate; Phosphoenolpyruvate; Acetaldehyde; D-Ribose 5-phosphate; D-Ribose 1,5-bisphosphate; Methane; 3-Phosphonopyruvate; Phosphonoacetaldehyde; 2-Aminoethylphosphonate; L-Phosphinothricin; 2-Amino-3-phosphonopropanoate; CMP-2-aminoethylphosphonate; CMP-N-trimethyl-2-aminoethylphosphonate; Diacylglyceryl-2-aminoethylphosphonate; Diacylglyceryl-N-trimethyl-2-aminoethylphosphonate; Lipophosphonoglycan; (2-Amino-1-hydroxyethyl)phosphonate; N-Monomethyl-2-aminoethylphosphonate; N-Dimethyl-2-aminoethylphosphonate; Ceramide 2-aminoethylphosphonate; Phosphonoacetate; Ciliatocholate; 1-Carboxyvinyl carboxyphosphonate; 3-(Hydrohydroxyphosphoryl)pyruvate; 2-Hydroxyethylphosphonate; Hydroxymethylphosphonate; Phosphonoformate; Bialaphos; N-Trimethyl-2-aminoethylphosphonate; Rhizocticin B; 2-Oxo-4-phosphonobutanoate; FR 900098; Formylphosphonate; Rhizocticin A; Phosphonoformyl-CMP; 2-Phosphinomethylmalate; Deamino-alpha-keto-demethylphosphinothricin; N-Acetyldemethylphosphinothricin; N-Acetyldemethylphosphinothricin tripeptide; N-Acetylbialaphos; N-Acetylphosphinothricin; Rhizocticin C; Rhizocticin D; Demethylphosphinothricin; Methylphosphonate; alpha-D-Ribose 1-methylphosphonate 5-triphosphate; alpha-D-Ribose 1-methylphosphonate 5-phosphate; alpha-D-Ribose 1,2-cyclic phosphate 5-phosphate; D-Ribose 2,5-bisphosphate; 3-Phosphinomethylmalate; 2-Acetamidoethylphosphonate; N-Ethylacetamide; (R)-2-(Phosphonomethyl)malate; (1R)-(2-Amino-1-hydroxyethyl)phosphonate

This pathway is Phosphonate and phosphinate metabolism - Pusillimonas sp. T7-7.
KEGG pathway put00440
Class: Metabolism > Metabolism of other amino acids

Natural products containing carbon-phosphorous bonds, so-called C-P compounds, are derivatives of phosphonate and phosphinate with substitution of alkyl group for hydrogen of phosphorus-hydrogen bonds. C-P compounds have been found in many organisms, but only protists and bacteria, mostly Actinobacteria, have biosynthetic capacity. A common reaction in the biosynthetic pathway is C-P bond forming reaction from phosphoenolpyruvate (PEP) to phosphonopyruvate (PnPy) catalyzed by PEP phosphomutase. 2-Aminoethylphosphonate (AEP) is the most abundant C-P compound in the natural world. AEP derivatives include phosphonoprotein, phosphonoglycan, and phosphonolipid. Other known C-P compounds are bioactive substances used in medicine (antibiotics) and agriculture (herbicide) such as fosfomycin, FR-33289, rhizocticin, and bialaphos.

Related pathways
Glycolysis / Gluconeogenesis; Pentose phosphate pathway; Glycine, serine and threonine metabolism
